Cytoskeleton organisation > microfilament network > actin polymerisation > actin capping protein heterodimer > component beta
Durio zibethinus, MapMan bin assignment (PLAZA 5.0)

Identifier: 20.2.2.7.2
Parent bin: Cytoskeleton organisation > microfilament network > actin polymerisation > actin capping protein heterodimer

Genes assigned to this bin (1):
- Duzib093G1833
